Pathway: Glycolysis / Gluconeogenesis - Draconibacterium halophilum
KEGG pathway drc00010
Organism: Draconibacterium halophilum (Prokaryotes > Bacteria > Bacteroidota > Draconibacterium)
Projected from a reference pathway through KEGG orthologs, so not all of it need apply to this organism.
Only part of this genome's gene assignments is listed here.
Class: Metabolism > Carbohydrate metabolism

[Glycolysis (Embden-Meyerhof pathway), glucose => pyruvate (module M00001, complete in this genome)]
(1) alpha-D-Glucose => alpha-D-Glucose 6-phosphate. ATP + alpha-D-Glucose <=> ADP + alpha-D-Glucose 6-phosphate (R01786, EC 2.7.1.1). Catalysed by hexokinase: G0Q07_18530.
(2) alpha-D-Glucose 6-phosphate <=> D-Fructose 6-phosphate (R13199, EC 5.3.1.9). Catalysed by glucose-6-phosphate isomerase: pgi (G0Q07_05465).
(3) D-Fructose 6-phosphate => D-Fructose 1,6-bisphosphate. ATP + D-Fructose 6-phosphate <=> ADP + D-Fructose 1,6-bisphosphate (R00756, EC 2.7.1.11). Catalysed by ATP-dependent phosphofructokinase / diphosphate-dependent phosphofructokinase: G0Q07_05925.
(4) D-Fructose 1,6-bisphosphate <=> Glycerone phosphate + D-Glyceraldehyde 3-phosphate (R01068, EC 4.1.2.13). Catalysed by fructose-bisphosphate aldolase, class II: fbaA (G0Q07_02200).
(5) Glycerone phosphate <=> D-Glyceraldehyde 3-phosphate. D-Glyceraldehyde 3-phosphate <=> Glycerone phosphate (R01015, EC 5.3.1.1). Catalysed by triosephosphate isomerase (TIM): G0Q07_09540.
(6) D-Glyceraldehyde 3-phosphate <=> 3-Phospho-D-glyceroyl phosphate. D-Glyceraldehyde 3-phosphate + Orthophosphate + NAD+ <=> 3-Phospho-D-glyceroyl phosphate + NADH + H+ (R01061, EC 1.2.1.12). Catalysed by glyceraldehyde 3-phosphate dehydrogenase (phosphorylating): gap (G0Q07_17625).
(7) 3-Phospho-D-glyceroyl phosphate <=> 3-Phospho-D-glycerate. Reaction R01512.
(8) 3-Phospho-D-glycerate <=> 2-Phospho-D-glycerate. 2-Phospho-D-glycerate <=> 3-Phospho-D-glycerate (R01518, EC 5.4.2.11). Catalysed by 2,3-bisphosphoglycerate-dependent phosphoglycerate mutase: G0Q07_07485.
(9) 2-Phospho-D-glycerate <=> Phosphoenolpyruvate. 2-Phospho-D-glycerate <=> Phosphoenolpyruvate + H2O (R00658, EC 4.2.1.11). Catalysed by enolase 1/2/3: eno (G0Q07_12585).
(10) Phosphoenolpyruvate => Pyruvate. ATP + Pyruvate <=> ADP + Phosphoenolpyruvate (R00200, EC 2.7.1.40). Catalysed by pyruvate kinase: pyk (G0Q07_12610).

[Pyruvate oxidation, pyruvate => acetyl-CoA (module M00307, complete in this genome)]
(1) Pyruvate + Thiamin diphosphate => 2-(alpha-Hydroxyethyl)thiamine diphosphate. Pyruvate + Thiamin diphosphate <=> 2-(alpha-Hydroxyethyl)thiamine diphosphate + CO2 (R00014, EC 1.2.4.1). Catalysed by pyruvate dehydrogenase E1 component: aceE (G0Q07_15865).
(2) 2-(alpha-Hydroxyethyl)thiamine diphosphate + Enzyme N6-(lipoyl)lysine <=> [Dihydrolipoyllysine-residue acetyltransferase] S-acetyldihydrolipoyllysine + Thiamin diphosphate (R03270, EC 1.2.4.1). Catalysed by pyruvate dehydrogenase E1 component: aceE.
(3) [Dihydrolipoyllysine-residue acetyltransferase] S-acetyldihydrolipoyllysine <=> Acetyl-CoA + Enzyme N6-(dihydrolipoyl)lysine. Acetyl-CoA + Enzyme N6-(dihydrolipoyl)lysine <=> CoA + [Dihydrolipoyllysine-residue acetyltransferase] S-acetyldihydrolipoyllysine (R02569, EC 2.3.1.12). Catalysed by pyruvate dehydrogenase E2 component (dihydrolipoyllysine-residue acetyltransferase): G0Q07_15870.
- Alternative to steps 1-3: Pyruvate => Acetyl-CoA. Pyruvate + CoA + NAD+ <=> Acetyl-CoA + CO2 + NADH + H+ (R00209, EC 1.2.1.104). Catalysed by pyruvate dehydrogenase E1 component: aceE; dihydrolipoyl dehydrogenase: lpdA (G0Q07_06045), lpdA (G0Q07_07830), lpdA (G0Q07_15875); pyruvate dehydrogenase E2 component (dihydrolipoyllysine-residue acetyltransferase): G0Q07_15870. Alternatively: 2 Reduced ferredoxin + Acetyl-CoA + CO2 + 2 H+ <=> 2 Oxidized ferredoxin + Pyruvate + CoA (R01196, EC 1.2.7.1, 1.2.7.11). Catalysed by 2-oxoglutarate/2-oxoacid ferredoxin oxidoreductase subunit alpha: G0Q07_08430, G0Q07_13145; 2-oxoglutarate/2-oxoacid ferredoxin oxidoreductase subunit beta: G0Q07_08435, G0Q07_13140; pyruvate-ferredoxin/flavodoxin oxidoreductase: nifJ (G0Q07_08480). Alternatively: Pyruvate + CoA + Oxidized flavodoxin <=> Acetyl-CoA + CO2 + Reduced flavodoxin (R10866, EC 1.2.8.1). Catalysed by pyruvate-ferredoxin/flavodoxin oxidoreductase: nifJ.
(4) Enzyme N6-(dihydrolipoyl)lysine <=> Enzyme N6-(lipoyl)lysine. Enzyme N6-(dihydrolipoyl)lysine + NAD+ <=> Enzyme N6-(lipoyl)lysine + NADH + H+ (R07618, EC 1.8.1.4). Catalysed by dihydrolipoyl dehydrogenase: lpdA.

[Further reactions]
- Oxaloacetate => Phosphoenolpyruvate. ATP + Oxaloacetate <=> ADP + Phosphoenolpyruvate + CO2 (R00341, EC 4.1.1.49). Catalysed by phosphoenolpyruvate carboxykinase (ATP): pckA (G0Q07_12595).
- alpha-D-Glucose <=> beta-D-Glucose (R01602, EC 5.1.3.3). Catalysed by aldose 1-epimerase: G0Q07_06560.
- beta-D-Glucose => beta-D-Glucose 6-phosphate. ATP + beta-D-Glucose <=> ADP + beta-D-Glucose 6-phosphate (R01600, EC 2.7.1.1). Catalysed by hexokinase: G0Q07_18530.
- alpha-D-Glucose 6-phosphate <=> beta-D-Glucose 6-phosphate (R02739, EC 5.1.3.15, 5.3.1.9). Catalysed by glucose-6-phosphate 1-epimerase: G0Q07_11835; glucose-6-phosphate isomerase: pgi.
- alpha-D-Glucose 6-phosphate <=> beta-D-Fructose 6-phosphate (R02740, EC 5.3.1.9). Catalysed by glucose-6-phosphate isomerase: pgi.
- D-Fructose 6-phosphate <=> D-Fructose 1,6-bisphosphate. Diphosphate + D-Fructose 6-phosphate <=> Orthophosphate + D-Fructose 1,6-bisphosphate (R00764, EC 2.7.1.90). Catalysed by diphosphate-dependent phosphofructokinase: G0Q07_13010; ATP-dependent phosphofructokinase / diphosphate-dependent phosphofructokinase: G0Q07_05925.
- Pyruvate <=> Phosphoenolpyruvate. ATP + Pyruvate + Orthophosphate <=> AMP + Phosphoenolpyruvate + Diphosphate (R00206, EC 2.7.9.1). Catalysed by pyruvate, orthophosphate dikinase: G0Q07_05660.

[Modules complete in this genome]
- Glycolysis, core module involving three-carbon compounds (M00002)
- Glycolysis (Embden-Meyerhof pathway), glucose => pyruvate (M00001)
- Pyruvate oxidation, pyruvate => acetyl-CoA (M00307)
